L-isoleucine biosynthesis I (from threonine)

Organism: Prunus avium
Source: SweetcherryCyc enzyme list, placed on PMN pathways by enzyme name (computationally predicted pathway/genome database)

Identifier: ILEUSYN-PWY
Pathway class: L-isoleucine Biosynthesis
Part of: superpathway of branched chain amino acid biosynthesis; superpathway of L-isoleucine biosynthesis I; superpathway of isoleucine and valine biosynthesis
Linked pathways: L-threonine -> L-threonine biosynthesis
Evidence in the reference record: experimental

Summary (from the reference record of this pathway):
All three branched-chain amino acids, leucine, isoleucine and valine, are essential amino acids, which human and animals must obtain from their diet. The biosynthesis pathways in plants are largely inferred from microbial pathways. Valine and leucine are both derived from pyruvate. Their biosynthesis shares the same initial steps. On the other hand, isoleucine is derived from threonine. However, the isoleucine biosynthesis pathway is almost parallel to valine biosynthesis, except for its first step which involves a threonine deaminase. These two pathways share four common enzymes, each enzyme has dual substrate specificity. Many steps in the branched-chain amino acid biosynthesis pathways are commercially significant targets for herbicides. They include threonine deaminase, acetolactate synthase, and ketol-acid reductoisomerase. This pathway occurs in plastids.

Reaction steps:
1. L-threonine => (Z)-2-aminobutenoate + H2O (RXN-15122)
   enzyme: threonine deaminase, encoded by PAV_SC0000395.1_G120.1.MK, PAV_SC0000467.1_G370.1.MK, PAV_SC0003687.1_G010.1.BR, PAV_SC0000598.1_G210.1.MK, PAV_SC0000624.1_G460.1.MK
2. (Z)-2-aminobutenoate => 2-iminobutanoate (RXN-15121; spontaneous)
3. 2-iminobutanoate + H2O => 2-oxobutanoate + ammonium (EC 3.5.99.10; RXN-15123; spontaneous)
   follows step 1
4. H+ + pyruvate + 2-oxobutanoate => (S)-2-aceto-2-hydroxybutanoate + CO2 (EC 2.2.1.6; ACETOOHBUTSYN-RXN)
   no enzyme is linked to this step in the database
   follows step 1
5. H+ + (S)-2-aceto-2-hydroxybutanoate + NADPH => (R)-2,3-dihydroxy-3-methylpentanoate + NADP+ (EC 1.1.1.86; ACETOOHBUTREDUCTOISOM-RXN)
   no enzyme is linked to this step in the database
6. (R)-2,3-dihydroxy-3-methylpentanoate => (3S)-3-methyl-2-oxopentanoate + H2O (EC 4.2.1.9; DIHYDROXYMETVALDEHYDRAT-RXN)
   no enzyme is linked to this step in the database
7. L-glutamate + (3S)-3-methyl-2-oxopentanoate => L-isoleucine + 2-oxoglutarate (EC 2.6.1.42; BRANCHED-CHAINAMINOTRANSFERILEU-RXN)
   no enzyme is linked to this step in the database

Genes (5): PAV_SC0000395.1_G120.1.MK, PAV_SC0000467.1_G370.1.MK, PAV_SC0003687.1_G010.1.BR, PAV_SC0000598.1_G210.1.MK, PAV_SC0000624.1_G460.1.MK
